A KEGG organism pathway
Organism: Phytohabitans suffuscus (Prokaryotes > Bacteria > Actinomycetota > Phytohabitans)
Genes are placed on KEGG's reference pathway by orthology. The organism may not use every step.

## Reaction sequence 1
1) Pyruvate => (S)-2-Acetolactate. (S)-2-Acetolactate + CO2 <=> 2 Pyruvate (R00226, EC 2.2.1.6). Catalysed by acetolactate synthase I/II/III large subunit: ilvB_1 (Psuf_003700), Psuf_018590, ilvB_3 (Psuf_047990), ilvB_4 (Psuf_067440), Psuf_076160, Psuf_087760; acetolactate synthase I/III small subunit: ilvH (Psuf_048000).
2) (S)-2-Acetolactate <=> 3-Hydroxy-3-methyl-2-oxobutanoic acid (R05071, EC 1.1.1.86). Catalysed by ketol-acid reductoisomerase: ilvC (Psuf_048010).
3) 3-Hydroxy-3-methyl-2-oxobutanoic acid <=> (R)-2,3-Dihydroxy-3-methylbutanoate. (R)-2,3-Dihydroxy-3-methylbutanoate + NADP+ <=> 3-Hydroxy-3-methyl-2-oxobutanoic acid + NADPH + H+ (R04440, EC 1.1.1.86). Catalysed by ketol-acid reductoisomerase: ilvC.
Alternative to steps 2-3: (S)-2-Acetolactate => (R)-2,3-Dihydroxy-3-methylbutanoate. (R)-2,3-Dihydroxy-3-methylbutanoate + NADP+ <=> (S)-2-Acetolactate + NADPH + H+ (R04439, EC 1.1.1.86). Catalysed by ketol-acid reductoisomerase: ilvC.
4) (R)-2,3-Dihydroxy-3-methylbutanoate => 3-Methyl-2-oxobutanoic acid. (R)-2,3-Dihydroxy-3-methylbutanoate <=> 3-Methyl-2-oxobutanoic acid + H2O (R04441, EC 4.2.1.9). Catalysed by dihydroxy-acid dehydratase: ilvD (Psuf_047970).
5) 3-Methyl-2-oxobutanoic acid => L-Valine. L-Valine + 2-Oxoglutarate <=> 3-Methyl-2-oxobutanoic acid + L-Glutamate (R01214, EC 2.6.1.42). Catalysed by branched-chain amino acid aminotransferase: Psuf_048080, ilvE2 (Psuf_085270).
6) New starting compound: 2-Oxobutanoate => (S)-2-Aceto-2-hydroxybutanoate. Pyruvate + 2-Oxobutanoate <=> (S)-2-Aceto-2-hydroxybutanoate + CO2 (R08648, EC 2.2.1.6). Catalysed by acetolactate synthase I/II/III large subunit: ilvB_1, Psuf_018590, ilvB_3, ilvB_4, Psuf_076160, Psuf_087760; acetolactate synthase I/III small subunit: ilvH.
7) (S)-2-Aceto-2-hydroxybutanoate <=> (R)-3-Hydroxy-3-methyl-2-oxopentanoate (R05069, EC 1.1.1.86). Catalysed by ketol-acid reductoisomerase: ilvC.
8) (R)-3-Hydroxy-3-methyl-2-oxopentanoate <=> (R)-2,3-Dihydroxy-3-methylpentanoate. (R)-2,3-Dihydroxy-3-methylpentanoate + NADP+ <=> (R)-3-Hydroxy-3-methyl-2-oxopentanoate + NADPH + H+ (R05068, EC 1.1.1.86). Catalysed by ketol-acid reductoisomerase: ilvC.
9) (R)-2,3-Dihydroxy-3-methylpentanoate => (S)-3-Methyl-2-oxopentanoic acid. (R)-2,3-Dihydroxy-3-methylpentanoate <=> (S)-3-Methyl-2-oxopentanoic acid + H2O (R05070, EC 4.2.1.9). Catalysed by dihydroxy-acid dehydratase: ilvD.
10) (S)-3-Methyl-2-oxopentanoic acid => L-Isoleucine. L-Isoleucine + 2-Oxoglutarate <=> (S)-3-Methyl-2-oxopentanoic acid + L-Glutamate (R02199, EC 2.6.1.42). Catalysed by branched-chain amino acid aminotransferase: Psuf_048080, ilvE2.

## Reaction sequence 2
1) 3-Methyl-2-oxobutanoic acid + Acetyl-CoA => alpha-Isopropylmalate. alpha-Isopropylmalate + CoA <=> Acetyl-CoA + 3-Methyl-2-oxobutanoic acid + H2O (R01213, EC 2.3.3.13). Catalysed by 2-isopropylmalate synthase: leuA_1 (Psuf_030280), leuA_2 (Psuf_048110).
2) alpha-Isopropylmalate <=> (2R,3S)-3-Isopropylmalate. alpha-Isopropylmalate <=> 2-Isopropylmaleate + H2O (R03968, EC 4.2.1.33). Catalysed by 3-isopropylmalate/(R)-2-methylmalate dehydratase large subunit: Psuf_048360; 3-isopropylmalate/(R)-2-methylmalate dehydratase small subunit: leuD (Psuf_048380). Then: (2R,3S)-3-Isopropylmalate <=> 2-Isopropylmaleate + H2O (R04001, EC 4.2.1.33). Catalysed by 3-isopropylmalate/(R)-2-methylmalate dehydratase large subunit: Psuf_048360; 3-isopropylmalate/(R)-2-methylmalate dehydratase small subunit: leuD.
3) (2R,3S)-3-Isopropylmalate => 4-Methyl-2-oxopentanoate. (2R,3S)-3-Isopropylmalate + NAD+ <=> (2S)-2-Isopropyl-3-oxosuccinate + NADH + H+ (R04426, EC 1.1.1.85). Catalysed by 3-isopropylmalate dehydrogenase: leuB (Psuf_048070). Then: 4-Methyl-2-oxopentanoate + CO2 <=> (2S)-2-Isopropyl-3-oxosuccinate (R01652). Non-enzymatic.

## Reaction sequence 3 (genes listed for only part of it)
1) Pyruvate => (R)-2-Methylmalate. Reaction R07399. No gene is listed for this step.
2) (R)-2-Methylmalate => 2-Methylmaleate. (R)-2-Methylmalate <=> 2-Methylmaleate + H2O (R03896, EC 4.2.1.35). Catalysed by 3-isopropylmalate/(R)-2-methylmalate dehydratase large subunit: Psuf_048360; 3-isopropylmalate/(R)-2-methylmalate dehydratase small subunit: leuD.
3) 2-Methylmaleate => D-erythro-3-Methylmalate. 2-Methylmaleate + H2O <=> D-erythro-3-Methylmalate (R03898, EC 4.2.1.35). Catalysed by 3-isopropylmalate/(R)-2-methylmalate dehydratase large subunit: Psuf_048360; 3-isopropylmalate/(R)-2-methylmalate dehydratase small subunit: leuD.
4) D-erythro-3-Methylmalate => 2-Oxobutanoate. 2-Oxobutanoate + CO2 + NADH + H+ <=> D-erythro-3-Methylmalate + NAD+ (R00994, EC 1.1.1.85). Catalysed by 3-isopropylmalate dehydrogenase: leuB.

## Further reactions
L-Threonine => 2-Oxobutanoate. L-Threonine <=> 2-Oxobutanoate + Ammonia (R00996, EC 4.3.1.19). Catalysed by threonine dehydratase: ilvA_1 (Psuf_024330), ilvA_2 (Psuf_035990).
L-Leucine <=> 4-Methyl-2-oxopentanoate. L-Leucine + 2-Oxoglutarate <=> 4-Methyl-2-oxopentanoate + L-Glutamate (R01090, EC 2.6.1.42). Catalysed by branched-chain amino acid aminotransferase: Psuf_048080, ilvE2.

## Compounds on the reference map, across all species
Pyruvate; Acetyl-CoA; 2-Oxobutanoate; L-Leucine; 3-Methyl-2-oxobutanoic acid; L-Valine; L-Threonine; 4-Methyl-2-oxopentanoate; L-Isoleucine; (S)-3-Methyl-2-oxopentanoic acid; 2-Methylmaleate; alpha-Isopropylmalate; (R)-2-Methylmalate; 2-Isopropylmaleate; 3-Hydroxy-3-methyl-2-oxobutanoic acid; (2S)-2-Isopropyl-3-oxosuccinate; (R)-2,3-Dihydroxy-3-methylbutanoate; (2R,3S)-3-Isopropylmalate; (S)-2-Aceto-2-hydroxybutanoate; (R)-2,3-Dihydroxy-3-methylpentanoate; (S)-2-Acetolactate; D-erythro-3-Methylmalate; (R)-3-Hydroxy-3-methyl-2-oxopentanoate

This pathway is Valine, leucine and isoleucine biosynthesis - Phytohabitans suffuscus.
KEGG pathway psuu00290
Class: Metabolism > Amino acid metabolism

## Modules complete in this genome
Valine/isoleucine biosynthesis, pyruvate => valine / 2-oxobutanoate => isoleucine (M00019)
Isoleucine biosynthesis, threonine => 2-oxobutanoate => isoleucine (M00570)
Leucine biosynthesis, 2-oxoisovalerate => 2-oxoisocaproate (M00432)

## Related pathways
Glycine, serine and threonine metabolism; Valine, leucine and isoleucine degradation; Pyruvate metabolism
